Organism: Amphritea opalescens. Proteins placed by automatic annotation (unreviewed entries).

Sub-pathway: L-valine from pyruvate
Step 1 of 4: acetolactate synthase (EC 2.2.1.6). Genes: ilvN (EH243_18400, A0A430KL82), EH243_18395 (A0A430KL88), EH243_06355 (A0A430KTV4)
  2 pyruvate + H(+) = (2S)-2-acetolactate + CO2 [RHEA:25249]
Step 2 of 4: ketol-acid reductoisomerase (NADP(+)) (EC 1.1.1.86); ketol-acid reductoisomerase [NAD(P)(+)] (EC 1.1.1.383). Genes: ilvC (EH243_08835, A0A430KRU6)
  (2R)-2,3-dihydroxy-3-methylbutanoate + NADP(+) = (2S)-2-acetolactate + NADPH + H(+) [RHEA:22068]
  (2R,3R)-2,3-dihydroxy-3-methylpentanoate + NADP(+) = (S)-2-ethyl-2-hydroxy-3-oxobutanoate + NADPH + H(+) [RHEA:13493]
Step 3 of 4: dihydroxy-acid dehydratase (EC 4.2.1.9). Genes: ilvD (EH243_02735, A0A430KUF2)
  (2R)-2,3-dihydroxy-3-methylbutanoate = 3-methyl-2-oxobutanoate + H2O [RHEA:24809]
  (2R,3R)-2,3-dihydroxy-3-methylpentanoate = (S)-3-methyl-2-oxopentanoate + H2O [RHEA:27694]
Step 4 of 4: branched-chain-amino-acid transaminase (EC 2.6.1.42). Genes: EH243_02785 (A0A430KUG0)
  L-valine + 2-oxoglutarate = 3-methyl-2-oxobutanoate + L-glutamate [RHEA:24813]
  L-leucine + 2-oxoglutarate = 4-methyl-2-oxopentanoate + L-glutamate [RHEA:18321]
  L-isoleucine + 2-oxoglutarate = (S)-3-methyl-2-oxopentanoate + L-glutamate [RHEA:24801]

Pathway: L-valine biosynthesis (amino-acid biosynthesis) in Amphritea opalescens.
